A KEGG organism pathway
Organism: Fervidobacterium thailandense (Prokaryotes > Bacteria > Thermotogota > Fervidobacterium)
Genes are placed on KEGG's reference pathway by orthology. The organism may not use every step.
Only part of this genome's gene assignments is listed here.

Reactions:
* sn-Glycero-3-phosphocholine => sn-Glycerol 3-phosphate + Choline. sn-Glycero-3-phosphocholine + H2O <=> Choline + sn-Glycerol 3-phosphate (R01030, EC 3.1.4.46). Catalysed by glycerophosphoryl diester phosphodiesterase: U0O82_04935.
* sn-Glycero-3-phosphoethanolamine => Ethanolamine + sn-Glycerol 3-phosphate. sn-Glycero-3-phosphoethanolamine + H2O <=> Ethanolamine + sn-Glycerol 3-phosphate (R01470, EC 3.1.4.46). Catalysed by glycerophosphoryl diester phosphodiesterase: U0O82_04935.
* CDP-diacylglycerol => Phosphatidylglycerophosphate. CDP-diacylglycerol + sn-Glycerol 3-phosphate <=> CMP + Phosphatidylglycerophosphate (R01801, EC 2.7.8.5). Catalysed by CDP-diacylglycerol---glycerol-3-phosphate 3-phosphatidyltransferase: pgsA (U0O82_02230).

This pathway is Glycerophospholipid metabolism - Fervidobacterium thailandense.
KEGG pathway fthl00564
Class: Metabolism > Lipid metabolism
